Organism: Zoysia japonica ssp. nagirizaki
Source: MapMan bin assignment (PLAZA 5.0)

Genes assigned to this bin (4):
Zjn_sc00009.1.g09590.1.sm.mkhc, Zjn_sc00012.1.g08150.1.sm.mkhc, Zjn_sc00027.1.g05820.1.sm.mkhc, Zjn_sc00040.1.g02420.1.sm.mkhc

MapMan bin: Chromatin organisation > post-translational histone modification > PRC1 bifunctional histone ubiquitination and methylation reader complex > core components > modification writer component RING1
Identifier: 12.3.6.1.2
Parent bin: Chromatin organisation > post-translational histone modification > PRC1 bifunctional histone ubiquitination and methylation reader complex > core components
